MapMan bin: Vesicle trafficking > post-Golgi trafficking > clathrin coated vesicle (CCV) machinery > AP-4 vacuole cargo adaptor complex > small subunit sigma (AP4S)
Species: Musa acuminata
Database: MapMan bin assignment (PLAZA 5.0)
Identifier: 22.3.1.5.4
Parent bin: Vesicle trafficking > post-Golgi trafficking > clathrin coated vesicle (CCV) machinery > AP-4 vacuole cargo adaptor complex

Genes assigned to this bin (1):
- Ma04_g10470
